MapMan bin: Protein biosynthesis > organelle machinery > mitochondrial ribosome biogenesis > small ribosomal subunit proteome > component bS21m or bS21c
Species: Zea mays
Database: MapMan bin assignment (MapMan store resource 537)
Identifier: 17.6.1.3.19
Parent bin: Protein biosynthesis > organelle machinery > mitochondrial ribosome biogenesis > small ribosomal subunit proteome

Genes assigned to this bin (2):
- LOC100277200 (uncharacterized LOC100277200)
- LOC100191958 (30S ribosomal protein S21-like)
